# Degradation of flavonoids - Bacillus infantis
KEGG pathway bif00946
Organism: Bacillus infantis (Prokaryotes > Bacteria > Bacilli > Bacillus)
The steps and any description are KEGG's general ones. This genome's genes are matched to them by orthology.
Class: Metabolism > Biosynthesis of other secondary metabolites

Reactions
- Daidzin => Daidzein. Daidzin + H2O <=> Daidzein + beta-D-Glucose (R13051, EC 3.2.1.21). Catalysed by beta-glucosidase: N288_05115.
- Genistin => Genistein. Genistin + H2O <=> Genistein + beta-D-Glucose (R13052, EC 3.2.1.21). Catalysed by beta-glucosidase: N288_05115.
- Isoquercitrin => Quercetin. Isoquercitrin + H2O <=> Quercetin + beta-D-Glucose (R13065, EC 3.2.1.21). Catalysed by beta-glucosidase: N288_05115.
- Naringenin 7-O-beta-D-glucoside => Naringenin. Naringenin 7-O-beta-D-glucoside + H2O <=> Naringenin + beta-D-Glucose (R13081, EC 3.2.1.21). Catalysed by beta-glucosidase: N288_05115.
